D-alanine biosynthesis in Mycobacterium marinum M

Class: Amino-acid biosynthesis. Proteins placed by automatic annotation (unreviewed entries).

Sub-pathway: D-alanine from L-alanine
Step 1 of 1: alanine racemase (EC 5.1.1.1). Genes: alr (MMAR_1119, B2HD03)
  L-alanine = D-alanine [RHEA:20249]
